# Protein translocation > nucleus > nucleocytoplasmic transport > nuclear pore complex (NPC) > outer ring > scaffold nucleoporin (RAE1)

Organism: Arabidopsis thaliana
Source: MapMan bin assignment (PLAZA 5.0)

Genes assigned to this bin (1):
- RAE1 (Transducin/WD40 repeat-like superfamily protein)

Identifier: 23.5.1.1.1.9
Parent bin: Protein translocation > nucleus > nucleocytoplasmic transport > nuclear pore complex (NPC) > outer ring
